GDP-L-fucose biosynthesis via de novo pathway in Phaeobacter porticola

Class: Nucleotide-sugar biosynthesis. Proteins placed by automatic annotation (unreviewed entries).

Sub-pathway: GDP-L-fucose from GDP-alpha-D-mannose
Step 2 of 2: GDP-L-fucose synthase (EC 1.1.1.271). Genes: fcl (PhaeoP97_04007, A0A1L3IB37)
  GDP-beta-L-fucose + NADP(+) = GDP-4-dehydro-alpha-D-rhamnose + NADPH + H(+) [RHEA:18885]
